A KEGG organism pathway
Organism: Polystyrenella longa (Prokaryotes > Bacteria > Planctomycetota > Polystyrenella)
Derived from the reference map by orthology, which does not show that the pathway is active here.
Only part of this genome's gene assignments is listed here.

Reaction sequence 1 (genes listed for only part of it):
(1) UDP-N-acetyl-alpha-D-glucosamine => UDP-3-O-(3-hydroxytetradecanoyl)-N-acetylglucosamine. (3R)-3-Hydroxytetradecanoyl-[acyl-carrier protein] + UDP-N-acetyl-alpha-D-glucosamine <=> Acyl-carrier protein + UDP-3-O-(3-hydroxytetradecanoyl)-N-acetylglucosamine (R04567, EC 2.3.1.129). Catalysed by UDP-N-acetylglucosamine acyltransferase: lpxA_1 (Pla110_02240), lpxA_2 (Pla110_33700), lpxA_3 (Pla110_35190).
(2) UDP-3-O-(3-hydroxytetradecanoyl)-N-acetylglucosamine => UDP-3-O-(3-hydroxytetradecanoyl)-D-glucosamine. UDP-3-O-(3-hydroxytetradecanoyl)-N-acetylglucosamine + H2O <=> UDP-3-O-(3-hydroxytetradecanoyl)-D-glucosamine + Acetate (R04587, EC 3.5.1.108). Catalysed by UDP-3-O-[3-hydroxymyristoyl] N-acetylglucosamine deacetylase: lpxC (Pla110_35180).
(3) UDP-3-O-(3-hydroxytetradecanoyl)-D-glucosamine => UDP-2,3-bis(3-hydroxytetradecanoyl)glucosamine. UDP-3-O-(3-hydroxytetradecanoyl)-D-glucosamine + (3R)-3-Hydroxytetradecanoyl-[acyl-carrier protein] <=> UDP-2,3-bis(3-hydroxytetradecanoyl)glucosamine + Acyl-carrier protein (R04550, EC 2.3.1.191). Catalysed by UDP-3-O-[3-hydroxymyristoyl] glucosamine N-acyltransferase: lpxD_1 (Pla110_15260), lpxD_2 (Pla110_25780).
(4) UDP-2,3-bis(3-hydroxytetradecanoyl)glucosamine => Lipid X. UDP-2,3-bis(3-hydroxytetradecanoyl)glucosamine + H2O <=> UMP + Lipid X (R04549, EC 3.6.1.54). Catalysed by UDP-2,3-diacylglucosamine hydrolase: Pla110_15270.
(5) UDP-2,3-bis(3-hydroxytetradecanoyl)glucosamine + Lipid X => Lipid A disaccharide. UDP-2,3-bis(3-hydroxytetradecanoyl)glucosamine + Lipid X <=> UDP + Lipid A disaccharide (R04606, EC 2.4.1.182). Catalysed by lipid-A-disaccharide synthase: Pla110_38460.
(6) Lipid A disaccharide => 2,3,2'3'-Tetrakis(3-hydroxytetradecanoyl)-D-glucosaminyl-1,6-beta-D-glucosamine 1,4'-bisphosphate. ATP + Lipid A disaccharide <=> ADP + 2,3,2'3'-Tetrakis(3-hydroxytetradecanoyl)-D-glucosaminyl-1,6-beta-D-glucosamine 1,4'-bisphosphate (R04657, EC 2.7.1.130). Catalysed by tetraacyldisaccharide 4'-kinase: lpxK (Pla110_05920).
(7) 2,3,2'3'-Tetrakis(3-hydroxytetradecanoyl)-D-glucosaminyl-1,6-beta-D-glucosamine 1,4'-bisphosphate => 3-Deoxy-D-manno-octulosonyl-lipid IV(A). 2,3,2'3'-Tetrakis(3-hydroxytetradecanoyl)-D-glucosaminyl-1,6-beta-D-glucosamine 1,4'-bisphosphate + CMP-3-deoxy-D-manno-octulosonate <=> 3-Deoxy-D-manno-octulosonyl-lipid IV(A) + CMP (R04658, EC 2.4.99.12). Catalysed by 3-deoxy-D-manno-octulosonic-acid transferase: waaA_1 (Pla110_19940), waaA_2 (Pla110_42830).
(8) 3-Deoxy-D-manno-octulosonyl-lipid IV(A) => KDO2-lipid IVA. 3-Deoxy-D-manno-octulosonyl-lipid IV(A) + CMP-3-deoxy-D-manno-octulosonate <=> KDO2-lipid IVA + CMP (R05074, EC 2.4.99.13). Catalysed by 3-deoxy-D-manno-octulosonic-acid transferase: waaA_1, waaA_2.
(9) KDO2-lipid IVA => Lauroyl-KDO2-lipid IV(A). Dodecanoyl-[acyl-carrier protein] + KDO2-lipid IVA <=> Lauroyl-KDO2-lipid IV(A) + Acyl-carrier protein (R05146, EC 2.3.1.241). Catalysed by Kdo2-lipid IVA lauroyltransferase/acyltransferase: htrB (Pla110_21380).
(10) Lauroyl-KDO2-lipid IV(A) => KDO2-lipid A. Reaction R05075.

Further reactions:
  Octadecanoyl-[acyl-carrier protein] + H. pylori KDO2-lipid IVA <=> Stearoyl-KDO2-lipid IVA + Acyl-carrier protein (R12193, EC 2.3.1.-). Catalysed by Kdo2-lipid IVA lauroyltransferase/acyltransferase: htrB.
  3-Deoxy-D-manno-octulosonyl-lipid IV(A) + CMP-3-deoxy-D-manno-octulosonate <=> Di[3-deoxy-D-manno-octulosonyl]-lipid IV(A) + CMP (R06285, EC 2.4.99.13). Catalysed by 3-deoxy-D-manno-octulosonic-acid transferase: waaA_1, waaA_2.

Other genes on the map:
  rfaF_1 (Pla110_29020): ADP-heptose--LPS heptosyltransferase 2 [K02841; EC 2.4.99.23]
  rfaF_2 (Pla110_29550): ADP-heptose--LPS heptosyltransferase 2 [K02843; EC 2.4.99.24]
  rfaG (Pla110_29540): UDP-glucose:(heptosyl)LPS alpha-1,3-glucosyltransferase [K02844; EC 2.4.1.-]

This pathway is Lipopolysaccharide biosynthesis - Polystyrenella longa.
KEGG pathway plon00540
Class: Metabolism > Glycan biosynthesis and metabolism
